N(7)-methylguanine-tRNA biosynthesis in Amycolatopsis orientalis

Class: tRNA modification. Proteins placed by automatic annotation (unreviewed entries).

Member: tRNA (guanine(46)-N(7))-methyltransferase (EC 2.1.1.33). Genes: trmB (SD37_00545, A0A193BQ18)
  guanosine(46) in tRNA + S-adenosyl-L-methionine = N(7)-methylguanosine(46) in tRNA + S-adenosyl-L-homocysteine [RHEA:42708]
